Target: Cpt1c
Organism: Rattus norvegicus (translated from human by orthology)
Evidence: text mining, prediction, high-throughput screens or automatic expansion of pathway diagrams; not curated as such by hand
Identifier: F1LN46
Protein name: Palmitoyl thioesterase CPT1C

Text-mined or predicted regulation:
1. Transcription factors without a cited paper, each regulates transcription of Cpt1c: A0A8I5ZMQ8, A6IHU9, Egr1, Ets1, Mitf [PAZAR, DoRothEA confidence D]